One subsystem of iYL619_PCP (YeastsModels), a genome-scale metabolic model of Yarrowia lipolytica CLIB122: 125 reactions.

reaction | equation | compartment | EC | gene rule | PMID
cellulose exchange | Cellulose -> ppcCellulose | extracellular | - | - | -
D-Ribose exchange | D-Ribose -> rib-D | extracellular | - | - | -
Sucrose exchange | Sucrose -> Sucrose C12H22O11 | extracellular | - | - | -
Taurine exchange | Taurine -> Taurine C2H7NO3S | extracellular | - | - | -
Thymidine exchange | Thymidine -> Thymidine C10H14N2O5 | extracellular | - | - | -
xylu-D exchange | D-Xylulose -> xylu-D | extracellular | - | - | -
L-Isoleucine exchange | L-Isoleucine -> ile-L | extracellular | - | - | -
L-Leucine exchange | L-Leucine -> leu-L | extracellular | - | - | -
L-Valine exchange | L-Valine -> val-L | extracellular | - | - | -
tetradecanoate (n-C14:0) exchange | tetradecanoate (n-C14:0) -> Tetradecanoate (n-C14:0) | extracellular | - | - | -
Riboflavin exchange | Riboflavin -> Riboflavin C17H20N4O6 | extracellular | - | - | -
octadecynoate (n-C18:2) exchange | octadecadienoate (n-C18:2) -> Octadecadienoate n C182 C18H31O2 | extracellular | - | - | -
octadecanoate (n-C18:0) exchange | octadecanoate (n-C18:0) -> Octadecanoate (n-C18:0) | extracellular | - | - | -
octadecenoate (n-C18:1) exchange | octadecenoate (n-C18:1) -> Octadecenoate (n-C18:1) | extracellular | - | - | -
NMN exchange | NMN -> NMN C11H14N2O8P | extracellular | - | - | -
L-Malate exchange | L-Malate -> mal-L | extracellular | - | - | -
D-lactate exchange | D-Lactate -> lac-D | extracellular | - | - | -
L-Glutamate exchange | L-Glutamate -> glu-L | extracellular | - | - | -
L-Alanine exchange | L-Alanine -> ala-L | extracellular | - | - | -
L-Arginine exchange | L-Arginine -> arg-L | extracellular | - | - | -
L-Asparagine exchange | L-Asparagine -> asn-L | extracellular | - | - | -
Choline exchange | Choline -> Choline C5H14NO | extracellular | - | - | -
L-Cysteine exchange | L-Cysteine -> cys-L | extracellular | - | - | -
Deoxyadenosine exchange | Deoxyadenosine -> dad-2 | extracellular | - | - | -
Ergosterol exchange | Ergosterol -> Ergosterol C28H44O | extracellular | - | - | -
dTTP exchange | dTTP -> DTTP C10H13N2O14P3 | extracellular | - | - | -
episterol exchange | episterol -> Episterol C28H46O | extracellular | - | - | -
fecosterol exchange | fecosterol -> Fecosterol C28H46O | extracellular | - | - | -
sn-Glycero-3-phosphocholine exchange | sn-Glycero-3-phosphocholine -> Sn-Glycero-3-phosphocholine | extracellular | - | - | -
L-Glutamine exchange | L-Glutamine -> gln-L | extracellular | - | - | -
L-Histidine exchange | L-Histidine -> his-L | extracellular | - | - | -
Indole-3-acetaldehyde exchange | Indole-3-acetaldehyde -> Indole 3 acetaldehyde C10H9NO | extracellular | - | - | -
myo-Inositol exchange | myo-Inositol -> Myo-Inositol | extracellular | - | - | -
Lanosterol exchange | Lanosterol -> Lanosterol C30H50O | extracellular | - | - | -
L-Methionine exchange | L-Methionine -> met-L | extracellular | - | - | -
L-Lysine exchange | L-Lysine -> lys-L | extracellular | - | - | -
L-Serine exchange | L-Serine -> ser-L | extracellular | - | - | -
L-Threonine exchange | L-Threonine -> thr-L | extracellular | - | - | -
L-Tryptophan exchange | L-Tryptophan -> trp-L | extracellular | - | - | -
Urea exchange | Urea -> Urea CH4N2O | extracellular | - | - | -
zymosterol exchange | zymosterol -> Zymosterol C27H44O | extracellular | - | - | -
D-Sorbitol exchange | D-Sorbitol -> sbt-D | extracellular | - | - | -
L-Lactate exchange | L-Lactate -> lac-L | extracellular | - | - | -
L-Aspartate exchange | L-Aspartate -> asp-L | extracellular | - | - | -
L-Phenylalanine exchange | L-Phenylalanine -> phe-L | extracellular | - | - | -
L-Proline exchange | L-Proline -> pro-L | extracellular | - | - | -
Spermine exchange | Spermine -> Spermine C10H30N4 | extracellular | - | - | -
L-Tyrosine exchange | L-Tyrosine -> tyr-L | extracellular | - | - | -
tetradecenoate (n-C14:1) exchange | tetradecenoate (n-C14:1) -> Tetradecenoate (n-C14:1) | extracellular | - | - | -
octanoate (n-C8:0) exchange | octanoate (n-C8:0) -> Octanoate (n-C8:0) | extracellular | - | - | -
Boundary reactions, extracellular, leaves the system: 4-Hydroxybenzoate; cellobiose; Fe2+; D-Galactose; Glycolaldehyde; Glycerol; D-Mannose; Thiamin; Thiamine diphosphate; Succinate; Pyruvate; Ornithine; Oxaloacetate; Hexadecanoate (n-C16:0); Hexadecenoate (n-C16:1); Glycine; Glyoxylate; Fumarate; Citrate; S-Adenosyl-L-methionine; 2-Oxoglutarate; Acetaldehyde; Acetate; 5-Amino-4-oxopentanoate; 4-Aminobenzoate; (S)-3-Methyl-2-oxopentanoate; 3-Carboxy-3-hydroxy-4-methylpentanoate; Adenine; 4-Aminobutanoate; Adenosine; Allantoin; Allantoate; Cytosine; Cytidine; Deoxycytidine; Deoxyguanosine; Deoxyinosine; Deoxyuridine; Ethanolamine; Formate; D-Fructose; Guanosine; Oxidized glutathione; Reduced glutathione; Guanine; Inosine; Nicotinate; Phenylacetaldehyde; Adenosine 3',5'-bisphosphate; (R)-Pantothenate; Putrescine; Sulfite; Spermidine; Trehalose; Uracil; Uridine; Xanthosine; Ethanol; D-Glucosamine 6-phosphate; Hypoxanthine; Nicotinamide adenine dinucleotide phosphate; Xanthine; Pyridoxine; Propionate (n-C3:0); Decanoate (n-C10:0); Dodecanoate (n-C12:0); N-Acetyl-D-glucosamine.
Boundary reactions, extracellular, both ways: Sulfate; O2; Phosphate; Ammonium; H2O; CO2; D-glucose; H+.

Subsystem: Exchange reaction